Nutrient uptake > metal homeostasis > iron > iron storage
Cucumis sativus L., MapMan bin assignment (PLAZA 5.0)

Identifier: 25.4.2.4
Parent bin: Nutrient uptake > metal homeostasis > iron
Child terms with annotated genes: Nutrient uptake > metal homeostasis > iron > iron storage > non-haem ferritin (1); Nutrient uptake > metal homeostasis > iron > iron storage > iron transporter (PIC) (1); Nutrient uptake > metal homeostasis > iron > iron storage > iron transporter (VIT) (3)

Nutrient uptake > metal homeostasis > iron > iron storage > non-haem ferritin (1):
CsaV3_5G010460

Nutrient uptake > metal homeostasis > iron > iron storage > iron transporter (PIC) (1):
CsaV3_7G008120

Nutrient uptake > metal homeostasis > iron > iron storage > iron transporter (VIT) (3):
- CsaV3_5G014530
- CsaV3_5G027930
- CsaV3_5G027940
